MapMan bin: Cell wall organisation > lignin
Species: Solanum lycopersicum
Database: MapMan bin assignment (MapMan store resource 539)
Identifier: 21.6
Parent bin: Cell wall organisation
Child terms with annotated genes: Cell wall organisation > lignin > monolignol biosynthesis (29); Cell wall organisation > lignin > monolignol conjugation and polymerization (19); Cell wall organisation > lignin > monolignol glycosylation and deglycosylation (6)

Cell wall organisation > lignin > monolignol biosynthesis (29):
AnthOMT, CCR1, CCR2, CYP84A2, LOC101245167, LOC101246092, LOC101246317, LOC101247036, LOC101247849, LOC101248794, LOC101250635, LOC101251452, LOC101252173, LOC101252978, LOC101253032, LOC101254287, LOC101256271, LOC101256479, LOC101260278, LOC101261765, LOC101262063, LOC101262367, LOC101265187, LOC101265690, LOC101265977,
LOC101266196, LOC101266944, Solyc05g026350, Solyc08g029160

Cell wall organisation > lignin > monolignol conjugation and polymerization (19):
- LOC101244141 (peroxidase 72)
- LOC101244438 (peroxidase superfamily protein)
- LOC101245661 (laccase-2-like)
- LOC101246220 (peroxidase 72-like)
- LOC101246312 (peroxidase 72-like)
- LOC101249612 (peroxidase 72)
- LOC101251829 (laccase-4-like)
- LOC101253311 (laccase-4)
- LOC101253619 (laccase-17-like)
- LOC101258179 (laccase-17-like)
- LOC101260651 (laccase-4-like)
- LOC101264212 (peroxidase 9)
- LOC101268099 (peroxidase 9)
- Solyc01g068140
- Solyc02g084800
- Solyc09g010990
- Solyc09g010995
- Solyc09g011970
- Solyc10g085090

Cell wall organisation > lignin > monolignol glycosylation and deglycosylation (6):
LOC101245862, LOC101255272, LOC101257526, LOC104645804, LOC104645805, Solyc07g063390
